Organism: Homo sapiens
Category: Metabolite Pathway / Metabolic

Reactions among these elements
1. L-Arginine + Glycine <=> Ornithine + Guanidoacetic acid; catalysed by Glycine amidinotransferase, mitochondrial (GATM)
2. S-Adenosylmethionine + Guanidoacetic acid => S-Adenosylhomocysteine + Creatine; catalysed by Guanidinoacetate N-methyltransferase (GAMT)
3. Guanidoacetic acid + S-Adenosylhomocysteine => S-Adenosylmethionine + Creatine; catalysed by Guanidinoacetate N-methyltransferase (GAMT)

Proteins
Y+L amino acid transporter 2 (SLC7A6, Q92536); Solute carrier family 22 member 2 (SLC22A2, O15244); Glycine amidinotransferase, mitochondrial (GATM, P50440); Guanidinoacetate N-methyltransferase (GAMT, Q14353)

Compounds and other labels in the diagram
Creatine; Creatinine; Glycine; Guanidoacetic acid; L-Arginine; Ornithine; Protein; S-Adenosylhomocysteine; S-Adenosylmethionine; Water

Summary
Creatinine is a low-molecular-weight uremic solute and breakdown product of creatine phosphate in muscle, often used as a clinical marker of renal function (altered serum creatinine clearance levels can indicate pathophysiology in various diseases). Arginine from the diet is absorbed into systemic circulation and enters hepatocytes through an amino acid transporter, where it undergoes a series of metabolic reactions. First, it forms guanidinoacetic acid in a reaction catalysed by glycine amidinotransferase, then undergoes a reaction catalysed by guanidinoacetate N-methyltransferase to form creatine. Creatine is non-enzymatically converted into creatinine, which can exit the liver via the solute carrier family 22 member 2 transporter to enter the bloodstream. If not cleared, it can reduce cardiomyocyte contractility and weaken cardiac efficiency, leading to systolic dysfunction and heart failure.

References
PMID 25531673, PMID 34986597, PMID 8313955, PMID 14702039, PMID 16572171, PMID 9325156, PMID 16855203, PMID 26319512, PMID 9829974

Pathway: Metabolism and Physiological Effects of Creatinine (SMP0123283, PW124633)